Organism: Selaginella moellendorffii
Source: MapMan bin assignment (PLAZA 5.0)

Regulatory factor (2):
SMO139G0085 SMO340G0151

Regulatory factor (1):
SMO275G0067

MapMan bin: Photosynthesis > photophosphorylation > photosystem II > photosynthetic acclimation > thylakoid grana stacking
Identifier: 1.1.1.5.4
Parent bin: Photosynthesis > photophosphorylation > photosystem II > photosynthetic acclimation
Child terms with annotated genes: Photosynthesis > photophosphorylation > photosystem II > photosynthetic acclimation > thylakoid grana stacking > regulatory factor (RIQ) (2); Photosynthesis > photophosphorylation > photosystem II > photosynthetic acclimation > thylakoid grana stacking > regulatory factor (CURT) (1)
